Clusters of the STRING functional association network
Organism: Arabidopsis thaliana

Mixed, incl. Protein of unknown function DUF3287, and Kelch motif: F23C8.20, T24G3.90, F14I3.22, T2E6.16, T12H3.12, F18L15.110
Mostly uncharacterized, incl. Protein egg apparatus-1, and Protein BRANCHLESS TRICHOME-like: F27F5.38, F7H2.17, F4J0N6_ARATH, T6B20.9, F28J12.160, EDA34, MLF18.2, F2P16.150, Q3EAY2_ARATH, T14P4.26, F8K4.11, U496E_ARATH, F3L12.1, Q949R3_ARATH, F7P12.11, T32A17.70, T20K14.30, F24B18.8, F4M19_90, F14D17_20, F26G5_90, T22K7_120, T17H3.13, F25C20.16, F16G22.2, F16F14.16, F7B19.16, F18L15.100
Mostly uncharacterized, incl. Protein egg apparatus-1, and Protein BRANCHLESS TRICHOME-like: F27F5.38, F7H2.17, F4J0N6_ARATH, T6B20.9, F28J12.160, EDA34, MLF18.2, F2P16.150, Q3EAY2_ARATH, T14P4.26, F3L12.1, Q949R3_ARATH, F7P12.11, T32A17.70, F4M19_90, F14D17_20, F26G5_90, T22K7_120, T17H3.13, F25C20.16, F16F14.16, F7B19.16, F18L15.100
Mostly uncharacterized, incl. Protein BRANCHLESS TRICHOME-like: MLF18.2, F2P16.150, T14P4.26, F3L12.1, Q949R3_ARATH, F7P12.11, F4M19_90, F14D17_20, T22K7_120, T17H3.13, F25C20.16, F16F14.16, F7B19.16, F18L15.100
Uncharacterized: MLF18.2, F2P16.150, F3L12.1, T17H3.13, F7B19.16, F18L15.100
Uncharacterized: T14P4.26, Q949R3_ARATH, F7P12.11, F14D17_20, F16F14.16
Mostly uncharacterized, incl. Protein egg apparatus-1: F27F5.38, F7H2.17, F4J0N6_ARATH, T6B20.9, Q3EAY2_ARATH, F26G5_90
Mixed, incl. Unfolded protein response, and Peptidase family M50: S2P, BZIP17, SBT6.1, BIP3, IRE1B, IRE1A, BZIP60
Mostly uncharacterized, incl. Protein of unknown function DUF601, and Protein of unknown function DUF3287: F17A14.6, AT5G52545, F20D21.12, T22H22.13, F15O4.23, F4I806_ARATH, T15J14.15, F4J0G0_ARATH, F4J5F6_ARATH, F4JA78_ARATH, F4JA80_ARATH, F4JA81_ARATH, F4JGU2_ARATH, F4C21.18, F1N20.4, T2L5.20, F14I23.50, F23C8.40, F23E13.60, EYA, T19L18.3, Q3E734_ARATH, F6N18.20, MSD21.12, F2G19.20, F2G19.33, T12O21.10, F7A10.6, MBB18.22, MBB18.3, K8A10.11, T6L19_10, T32A17.50, F4M19_20, T5L19.10, T7M24.5, T8B10_220, F10A16.6, T9C5.40, F28D6.10, T23O15.8, T1E2.7, T5L23.25, F17A8.40
Mixed, incl. Protein of unknown function DUF3287, and Protein of unknown function (DUF295): T22H22.13, F15O4.23, F4J5F6_ARATH, F4JA78_ARATH, F4JA80_ARATH, F4JA81_ARATH, F1N20.4, T2L5.20, F23C8.40, F23E13.60, T19L18.3, Q3E734_ARATH, F6N18.20, F2G19.20, T12O21.10, F7A10.6, MBB18.22, MBB18.3, K8A10.11, T6L19_10, T32A17.50, F4M19_20, T5L19.10, T8B10_220, T9C5.40, F28D6.10, T23O15.8, T1E2.7, T5L23.25, F17A8.40
Mostly uncharacterized, incl. Protein of unknown function DUF3287, and Kelch repeat type 2: F15O4.23, F4J5F6_ARATH, F4JA78_ARATH, F4JA80_ARATH, F4JA81_ARATH, F1N20.4, T2L5.20, F23C8.40, T19L18.3, Q3E734_ARATH, F6N18.20, F2G19.20, F7A10.6, MBB18.22, MBB18.3, T32A17.50, F4M19_20, T5L19.10, T8B10_220, T9C5.40, F28D6.10, T23O15.8, T1E2.7, T5L23.25
Mixed, incl. Protein of unknown function DUF3287, and Kelch repeat type 2: F15O4.23, F4J5F6_ARATH, F4JA78_ARATH, F4JA80_ARATH, F4JA81_ARATH, F1N20.4, T2L5.20, F23C8.40, F6N18.20, MBB18.22, MBB18.3, F4M19_20, T5L19.10, T1E2.7
Mixed, incl. Protein of unknown function DUF3287, and Kelch repeat type 2: F4J5F6_ARATH, F4JA78_ARATH, F4JA80_ARATH, F4JA81_ARATH, F1N20.4, F23C8.40, MBB18.22, T5L19.10
Mixed, incl. B3 domain-containing protein At2g31720-like, and Pepsin-like domain, plant: F15O4.23, T2L5.20, F6N18.20, MBB18.3, F4M19_20, T1E2.7
Mixed, incl. Neprosin activation peptide, and F-box associated domain, type 3: Q3E734_ARATH, F2G19.20, F7A10.6, T8B10_220, T9C5.40, F28D6.10, T23O15.8
Mixed, incl. Protein of unknown function DUF601, and Positive regulation of DNA repair: F17A14.6, AT5G52545, F20D21.12, F4I806_ARATH, T15J14.15, F4C21.18, F14I23.50, EYA, F2G19.33, T7M24.5, F10A16.6
Protein of unknown function DUF601, and Positive regulation of DNA repair: T15J14.15, F14I23.50, EYA, F2G19.33, T7M24.5
Mixed, incl. Domain of unknown function DUF547, and Homeodomain: F17A14.6, AT5G52545, F20D21.12, F4C21.18, F10A16.6
DC1, and Chlorophyll a metabolic process: F28G11.17, F12M16.24, F28N24.13, T8K22.7, T19C21.6, F4IWJ8_ARATH, Dl3531c, F24G24.170, UMAMIT37, PPD, T20F6.16, T8K22.9, F8K4.5, T5A14.18, Q5XVB2_ARATH, AP22.102, T8K22.2, T18I3.3, F28G11.16, T27F4.4, F16M19.15, F24K9.5, MMN10.19, MMN10.17, MDF20.21, MMG4.5, MMG4.3, Q9LIC4_ARATH, F9C16.28, MLN21.4, F17J16_170, T1E22.110, F17A9.15, F17A9.14, OFUT24, F28I8.28, CYP89A9, T6H20.170, T6H20.160, T10M13.24
DC1, and Chlorophyll a metabolic process: F28G11.17, F12M16.24, F28N24.13, T8K22.7, T19C21.6, F4IWJ8_ARATH, F24G24.170, UMAMIT37, PPD, T20F6.16, T8K22.9, F8K4.5, T5A14.18, Q5XVB2_ARATH, AP22.102, T8K22.2, T18I3.3, F28G11.16, F16M19.15, F24K9.5, MMN10.19, MMN10.17, MDF20.21, Q9LIC4_ARATH, F9C16.28, MLN21.4, F17J16_170, F17A9.15, F17A9.14, OFUT24, F28I8.28, CYP89A9, T6H20.170, T6H20.160, T10M13.24
Chlorophyll a metabolic process, and DC1: F28N24.13, T19C21.6, F4IWJ8_ARATH, F24G24.170, UMAMIT37, PPD, T20F6.16, Q5XVB2_ARATH, AP22.102, T18I3.3, F16M19.15, F24K9.5, MDF20.21, F17A9.15, F17A9.14, CYP89A9, T6H20.170, T6H20.160, T10M13.24
Mixed, incl. Chlorophyll a metabolic process, and Sel1-like repeat: F28N24.13, T19C21.6, UMAMIT37, PPD, AP22.102, F16M19.15, F17A9.15, F17A9.14, CYP89A9, T10M13.24
Mixed, incl. CASP-like protein 5, and WAT1-related protein: UMAMIT37, AP22.102, F16M19.15, F17A9.15, F17A9.14
DC1: F4IWJ8_ARATH, T20F6.16, T18I3.3, F24K9.5, MDF20.21
C1 domain, and LURP-one-related: T8K22.7, T8K22.9, F8K4.5, T5A14.18, T8K22.2, MMN10.19, MMN10.17, Q9LIC4_ARATH, F9C16.28, MLN21.4, F17J16_170, OFUT24, F28I8.28
Protein kinase C-like, phorbol ester/diacylglycerol-binding domain, and C1 domain: T8K22.7, F8K4.5, T8K22.2, Q9LIC4_ARATH, F9C16.28
Glucosidase II complex, and Glycoside hydrolase family 63: HGL1, GCS1, GCS2, PSL4, PSL5, MHK10.11
Mixed, incl. Zinc-binding domain, present in Dystrophin, CREB-binding protein., and Putative O-fucosyltransferase, plant: T8K22.9, MMN10.19, MMN10.17, OFUT24, F28I8.28
Protein kinase C conserved region 1 (C1) domains (Cysteine-rich domains), and Leucine Rich Repeat: Dl3531c, T27F4.4, MMG4.5, MMG4.3, T1E22.110
Mostly uncharacterized, incl. Respiratory chain complex II, and Pet100: T4P13.18, T22D6.50, MJB24.4, A8MQN7_ARATH, T15D22.3, F9D16.230, F4K459_ARATH, SDH3-1, SDH3-2, T27D20.12, SMAP2, RABB1B, SDH7B, Q3EAN0_ARATH, K10A8.90, Q6AWV7_ARATH, F6A4.190, SKIP34, F8M21.210, Q8GXP2_ARATH, F13O11.34, Q8GYQ7_ARATH, F8K7.21, Q8L9X5_ARATH, T16L1.130, Q8LDQ8_ARATH, T1N15.5, Q8LFB8_ARATH, Q8LG56_ARATH, Q8RXH9_ARATH, F2E2.21, SDH4, SDH6, Q94AK0_ARATH, Q94CA5_ARATH, SDH7A, T22E19.15, MNC6.19, SRO5, MDF20.5, MSJ1.2, F2K13.100, F1L3.22, F28G4.23, T20O10_20, T12C14_150, SDH8, F25G13.30, SDH5, SMAP1, F13O11.15
Mixed, incl. Respiratory chain complex II, and Pet100: T4P13.18, T22D6.50, MJB24.4, A8MQN7_ARATH, T15D22.3, F9D16.230, F4K459_ARATH, SDH3-1, SDH3-2, T27D20.12, SMAP2, RABB1B, SDH7B, Q3EAN0_ARATH, K10A8.90, Q6AWV7_ARATH, F6A4.190, SKIP34, F8M21.210, Q8GXP2_ARATH, F13O11.34, Q8L9X5_ARATH, T16L1.130, Q8LDQ8_ARATH, T1N15.5, Q8LG56_ARATH, Q8RXH9_ARATH, F2E2.21, SDH4, SDH6, SDH7A, T22E19.15, MNC6.19, SRO5, MDF20.5, F2K13.100, F1L3.22, F28G4.23, T20O10_20, T12C14_150, SDH8, F25G13.30, SDH5, SMAP1, F13O11.15
Mixed, incl. Respiratory chain complex II, and Pet100: T4P13.18, T22D6.50, A8MQN7_ARATH, F9D16.230, F4K459_ARATH, SDH3-1, SDH3-2, SMAP2, RABB1B, SDH7B, Q3EAN0_ARATH, Q6AWV7_ARATH, F6A4.190, SKIP34, F8M21.210, Q8GXP2_ARATH, F13O11.34, Q8L9X5_ARATH, T16L1.130, Q8LDQ8_ARATH, T1N15.5, Q8LG56_ARATH, Q8RXH9_ARATH, F2E2.21, SDH4, SDH6, SDH7A, MNC6.19, SRO5, MDF20.5, T20O10_20, SDH8, F25G13.30, SDH5, SMAP1, F13O11.15
Mixed, incl. Respiratory chain complex II, and Pet100: T22D6.50, F4K459_ARATH, SDH3-1, SDH3-2, RABB1B, SDH7B, Q6AWV7_ARATH, F6A4.190, SKIP34, F13O11.34, Q8L9X5_ARATH, Q8LDQ8_ARATH, SDH4, SDH6, SDH7A, MNC6.19, SRO5, MDF20.5, T20O10_20, SDH8, SDH5
Respiratory chain complex II, and Inactive poly [ADP-ribose] polymerase RCD1/SRO1-5: T22D6.50, SDH3-1, SDH3-2, RABB1B, SDH7B, SDH4, SDH6, SDH7A, SRO5, MDF20.5, SDH8, SDH5
Fumarate reductase complex: SDH7B, SDH4, SDH7A, SDH8, SDH5
Uncharacterized: F6A4.190, SKIP34, F13O11.34, MNC6.19, T20O10_20
Mostly uncharacterized, incl. ZC3H15/TMA46 family, C-terminal, and BAP29/BAP31, transmembrane domain: T4P13.18, A8MQN7_ARATH, F9D16.230, SMAP2, Q3EAN0_ARATH, F8M21.210, Q8GXP2_ARATH, T16L1.130, T1N15.5, Q8LG56_ARATH, Q8RXH9_ARATH, F2E2.21, F25G13.30, SMAP1, F13O11.15
Mixed, incl. Cytochrome oxidase c subunit VIb, and Cysteine alpha-hairpin motif superfamily: T4P13.18, F9D16.230, Q3EAN0_ARATH, F8M21.210, Q8GXP2_ARATH, Q8RXH9_ARATH
Regulation of actin filament-based process, and Auxin signaling pathway: SMAP2, T16L1.130, Q8LG56_ARATH, F25G13.30, SMAP1
Mixed, incl. Protein of unknown function (DUF1218): MJB24.4, T15D22.3, T27D20.12, T22E19.15, F1L3.22
